D-alanine biosynthesis in Tianweitania sediminis

Class: Amino-acid biosynthesis. Proteins placed by automatic annotation (unreviewed entries).

Sub-pathway: D-alanine from L-alanine
Step 1 of 1: alanine racemase (EC 5.1.1.1). Genes: alr (J5Y06_05055, A0A8J7RGI0), alr (J5Y06_10075, A0A8J7UL42)
  L-alanine = D-alanine [RHEA:20249]
